S-adenosyl-L-methionine biosynthesis in Rubrivivax albus

Class: Amino-acid biosynthesis. Proteins placed by automatic annotation (unreviewed entries).

Sub-pathway: S-adenosyl-L-methionine from L-methionine
Step 1 of 1: methionine adenosyltransferase (EC 2.5.1.6). Genes: metK (ENE75_12100, A0A437JVX9)
  L-methionine + ATP + H2O = S-adenosyl-L-methionine + phosphate + diphosphate [RHEA:21080]
